Organism: Imperialibacter roseus P4T, genome GCF_032999765.1 (Bacteroidota); 2 of 37 orthologous groups of one pathway present.

- MltE, Lytic murein transglycosylase or regulatory protein (may contain LysM/invasin domain), includes type III secretion system proteins IagB/IpgF/YsaH (COG0741): RT717_RS23085 (WP_317488705.1, 330 aa)
- YopM, Type III secretion system effector YopM, contains leucine-rich repeats (COG4886): RT717_RS08470 (WP_317491304.1, 436 aa), RT717_RS09525 (WP_317491505.1, 818 aa), RT717_RS23725 (WP_317488826.1, 3027 aa), RT717_RS24210 (WP_317488918.1, 713 aa)
Not found in this genome: FlgN (COG3418), LcrH (COG6021), LcrQ (COG6030), SctA (COG6009), SctB (COG6010), SctD (COG6011), SctE (COG5613), SctF (COG6012), SctG (COG3126), SctI (COG6013), SctJ (COG4669), SctK (COG6014), SctL (COG1317), SctN (COG1157), SctO (COG6015), SctP (COG6016), SctQ (COG1886), SctR (COG4790), SctS (COG4794), SctT (COG4791), SctU (COG4792), SctV (COG4789), SctW (COG6017), SycN (COG6023), TyeA (COG6024), YlqH (COG2257), YopE (COG6025), YopH (COG5599), YopP (COG6026), YopR (COG6028), YopT (COG6029), YscB (COG6020), YscE (COG6019), YscG (COG6018), YscX (COG6022)

Pathway or system: Type III secretion system.
